EMBL GEMs Gracilibacillus lacisalsi DSM 19029: Nucleotides and nucleic acids
Organism: Gracilibacillus lacisalsi DSM 19029
13 reactions and 9 genes.
The model file names no subsystems; reactions are grouped by the subsystem or pathway that their identifiers have in BiGG, VMH, KEGG or MetaCyc, so a group may be only a fragment of its pathway.

1. 3  nucleotidase  3  AMP (3NUCLE1), EC 3.1.3.6
   H2O + 3'-AMP -> Adenosine + Phosphate  (cytosol)
   Genes: WP_018932950.1

2. 3  nucleotidase  3  UMP (3NUCLE2), EC 3.1.3.6
   H2O + 3'-UMP -> Phosphate + Uridine  (cytosol)
   Genes: WP_018932950.1

3. 3  nucleotidase  3  cMP (3NUCLE3), EC 3.1.3.6
   H2O + 3'-cmp -> Cytidine + Phosphate  (cytosol)
   Genes: WP_018932950.1

4. 3  nucleotidase  guanosine 3  phosphate (3NUCLE4), EC 3.1.3.6
   H2O + 3'-GMP -> Guanosine + Phosphate  (cytosol)
   Genes: WP_018932950.1

5. Deoxycytidine kinase (ADADir), EC 2.7.1.145, 2.7.1.213, 2.7.1.74
   ATP + Deoxycytidine -> ADP + DCMP + H+  (cytosol)
   Genes: WP_018932411.1

6. NAD kinase  GTP (NADK1), EC 2.7.1.23
   GTP + NAD+ -> GDP + H+ + NADP+  (cytosol)
   Genes: WP_018933326.1

7. NAD kinase  dATP (NADK2), EC 2.7.1.23
   DATP + NAD+ -> DADP + H+ + NADP+  (cytosol)
   Genes: WP_018933326.1

8. NAD kinase  dGTP (NADK3), EC 2.7.1.23
   DGTP + NAD+ -> DGDP + H+ + NADP+  (cytosol)
   Genes: WP_018933326.1

9. NAD kinase  dCTP (NADK4), EC 2.7.1.23
   DCTP + NAD+ -> DCDP + H+ + NADP+  (cytosol)
   Genes: WP_018933326.1

10. NAD kinase  dTTP (NADK5), EC 2.7.1.23
   DTTP + NAD+ -> DTDP + H+ + NADP+  (cytosol)
   Genes: WP_018933326.1

11. Phosphoribosylformylglycinamidine synthase (PRFGS_1), EC 6.3.5.3
   ATP + N2-Formyl-N1-(5-phospho-D-ribosyl)glycinamide + L-Glutamine + H2O -> ADP + 2-(Formamido)-N1-(5-phospho-D-ribosyl)acetamidine + L-Glutamate + 2 H+ + Phosphate  (cytosol)
   Genes: WP_018932346.1 and WP_018932347.1 and WP_018932348.1

12. Phosphoribosylaminoimidazole synthetase (PRAIS_1), EC 6.3.3.1
   ATP + 2-(Formamido)-N1-(5-phospho-D-ribosyl)acetamidine -> ADP + 5-amino-1-(5-phospho-D-ribosyl)imidazole + H+ + Phosphate  (cytosol)
   Genes: WP_018932350.1

13. Uricase (URIC), EC 1.7.3.3
   2 H2O + O2 + Urate -> Allantoin + CO2 + Hydrogen peroxide  (cytosol)
   Genes: WP_018931866.1 or WP_018931867.1